Vesicle trafficking > Golgi-ER retrograde trafficking > Coat protein I (COPI) coatomer machinery > coat protein complex > cargo adaptor F-subcomplex > subunit beta
Solanum tuberosum, MapMan bin assignment (PLAZA 5.0)

Identifier: 22.2.1.1.4.1
Parent bin: Vesicle trafficking > Golgi-ER retrograde trafficking > Coat protein I (COPI) coatomer machinery > coat protein complex > cargo adaptor F-subcomplex

Genes assigned to this bin (3):
- LOC102580399 (coatomer subunit beta-1)
- LOC102585088 (coatomer subunit beta-1-like)
- PGSC0003DMG401021320
